# Nucleotide excision repair - Methylophilus medardicus
KEGG pathway mmec03420
Organism: Methylophilus medardicus (Prokaryotes > Bacteria > Betaproteobacteria > Methylophilus)
Genes are placed on KEGG's reference pathway by orthology. The organism may not use every step.
Only part of this genome's gene assignments is listed here.
Class: Genetic Information Processing > Replication and repair

## Genes
* ligA (FIU01_06100): DNA ligase (NAD+) [K01972; EC 6.5.1.2]
* polA (FIU01_02010): DNA polymerase I [K02335; EC 2.7.7.7]
* uvrD (FIU01_02045): ATP-dependent DNA helicase UvrD/PcrA/SRS2 [K03657; EC 5.6.2.4]
* uvrA (FIU01_11865): excinuclease ABC subunit A [K03701]
* uvrB (FIU01_05080): excinuclease ABC subunit B [K03702]
* uvrC (FIU01_07370): excinuclease ABC subunit C [K03703]
